Organism: Amborella trichopoda
Source: MapMan bin assignment (PLAZA 5.0)

Biosynthesis (10):
ATR1144G001 ATR0332G028 ATR0568G025 ATR0083G068 ATR0705G191 ATR0799G001 ATR0661G405 ATR0297G001 ATR0049G081 ATR0763G212

Perception and signal transduction (7):
ATR0083G046, ATR0205G008, ATR0487G023, ATR0564G123, ATR0624G102, ATR0626G411, ATR1101G053

Modification and degradation (5):
ATR0068G012, ATR0723G038, ATR0804G030, ATR1091G041, ATR1101G064

Transport (1):
ATR0171G016

MapMan bin: Phytohormone action > gibberellin
Identifier: 11.6
Parent bin: Phytohormone action
Child terms with annotated genes: Phytohormone action > gibberellin > biosynthesis (10); Phytohormone action > gibberellin > perception and signal transduction (7); Phytohormone action > gibberellin > modification and degradation (5); Phytohormone action > gibberellin > transport (1)
